1433516.3 (emmamglass/ProbioticsAndWomensHealth): Fructose and mannose metabolism
Organism: Streptococcus chosunensis
9 reactions and 17 genes.
The model file names no subsystems; reactions are grouped by the subsystem or pathway that their identifiers have in BiGG, VMH, KEGG or MetaCyc, so a group may be only a fragment of its pathway.
The model names genes by KEGG entries, such as ful:C4N20_04100. These are probably homologs, not this organism's own genes.

- GTP + D-Mannose1-phosphate => PPi + GDP-mannose in the cytosol. Mannose-1-Phosphate Guanylyltransferase (EC 2.7.7.13), encoded by ful:C4N20_04100.
- Levan + H2O <=> D-Fructose in the cytosol. beta-D-Fructan fructohydrolase (EC 3.2.1.80), encoded by lmal:LM596_10215 or lca:LSEI_0564.
- D-Fructose + Protein N-pros-phosphohistidine <=> D-fructose-1-phosphate + Protein histidine in the cytosol. Protein-N(pai)-phosphohistidine:sugar N(pai)-phosphotransferase (EC 2.7.1.69), encoded by std:SPPN_04440.
- D-fructose-1-phosphate + ATP <=> D-fructose-1,6-bisphosphate + ADP + H+ in the cytosol. Fructose-1-Phosphate Kinase (EC 2.7.1.56), encoded by sgw:D7D53_02550.
- D-fructose-1-phosphate <=> D-Glyceraldehyde + Glycerone-phosphate in the cytosol. D-Fructose 1-phosphate D-glyceraldehyde-3-phosphate-lyase (EC 4.1.2.13), encoded by stv:V470_06985.
- beta-D-Mannose + Protein N-pros-phosphohistidine <=> D-mannose-6-phosphate + Protein histidine in the cytosol. Protein-N(pai)-phosphohistidine:sugar N(pai)-phosphotransferase (EC 2.7.1.69), encoded by stv:V470_01005 or sor:SOR_0059 or strn:SNAG_0287 or sgw:D7D53_08735 or lpq:AF91_15385 or ssb:SSUBM407_0391 or stv:V470_01010 or smb:smi_0081.
- D-mannose-6-phosphate <=> 6-O-phosphonato-beta-D-fructofuranose in the cytosol. D-mannose-6-phosphate aldose-ketose-isomerase (EC 5.3.1.8), encoded by stv:V470_06745.
- ATP + D-Fructose <=> ADP + H+ + 6-O-phosphonato-beta-D-fructofuranose in the cytosol. ATP:D-fructose 6-phosphotransferase (EC 2.7.1.1, 2.7.1.4), encoded by snt:SPT_1659.
- D-Mannitol + Protein N-pros-phosphohistidine <=> 1-O-phosphonato-D-mannitol + Protein histidine in the cytosol. Protein-N(pai)-phosphohistidine:sugar N(pai)-phosphotransferase (EC 2.7.1.69), encoded by dat:HRM2_08670.